A KEGG organism pathway
Organism: Salinispira pacifica (Prokaryotes > Bacteria > Spirochaetota > Salinispira)
Derived from the reference map by orthology, which does not show that the pathway is active here.

Interactions and regulation (reference wiring, genes placed by orthology):
  Key: -> activation, -| inhibition, => induced expression, =| repressed expression, --- binding, -+- dissociation, ..> indirect effect, -/- lost interaction, ... state change.
  L21SP2_1722 [cheA]/L21SP2_1907 [cheA]/L21SP2_2534 [cheA] -> L21SP2_1456 [cheY] group (L21SP2_1456 [cheY], L21SP2_1578 [cheY], L21SP2_1720 [cheY], L21SP2_0827 [cheY], L21SP2_1904 [cheY], L21SP2_2175 [cheY], L21SP2_2536 [cheY], L21SP2_2530 [cheY], L21SP2_2479 [cheY]); L21SP2_2532 [cheB]/L21SP2_3303 [cheB]/L21SP2_2558 [cheBR] (phosphorylation)
  L21SP2_2532 [cheB]/L21SP2_3303 [cheB]/L21SP2_2558 [cheBR] -> L21SP2_0798 [mcp] group (L21SP2_0798 [mcp], L21SP2_0492 [mcp], L21SP2_0775 [mcp], L21SP2_1563 [mcp], L21SP2_1581 [mcp], L21SP2_0310 [mcp], L21SP2_1986 [mcp], L21SP2_1994 [mcp], L21SP2_2329 [mcp], L21SP2_2438 [mcp], L21SP2_2439 [mcp], L21SP2_2528 [mcp], L21SP2_2541 [mcp], L21SP2_2546 [mcp], L21SP2_2623 [mcp], L21SP2_2677 [mcp], L21SP2_2688 [mcp], L21SP2_2912 [mcp], L21SP2_2945 [mcp], L21SP2_3100 [mcp], L21SP2_3113 [mcp], L21SP2_3347 [mcp], L21SP2_3404 [mcp]) (demethylation, inhibition)
  L21SP2_0798 [mcp] group -> the complex of L21SP2_1144 [cheW]/L21SP2_2540 [cheW]/L21SP2_1906 [cheW] + L21SP2_1722 [cheA]/L21SP2_1907 [cheA]/L21SP2_2534 [cheA]
  L21SP2_1456 [cheY] group ..> the complex of L21SP2_2748 [fliN] + L21SP2_1191 [fliM]/L21SP2_2747 [fliM] + L21SP2_1176 [fliG]/L21SP2_1035 [fliG]
  the complex of L21SP2_2748 [fliN] + L21SP2_1191 [fliM]/L21SP2_2747 [fliM] + L21SP2_1176 [fliG]/L21SP2_1035 [fliG] ..> the complex of L21SP2_1188 [motA] + L21SP2_1189 [motB]
  L21SP2_2531 [cheD] -> L21SP2_0798 [mcp] group
  L21SP2_2533 [cheR]/L21SP2_3302 [cheR]/L21SP2_2558 [cheBR] -> L21SP2_0798 [mcp] group (methylation, inhibition)
  L21SP2_1579 [cheX]/L21SP2_1721 [cheX]/L21SP2_1905 [cheX] -| L21SP2_1456 [cheY] group (dephosphorylation)
  L21SP2_2748 [fliN] -| L21SP2_1456 [cheY] group (dephosphorylation)
  D-Ribose -> L21SP2_1510 [rbsB]

Genes:
  L21SP2_0798: Methyl-accepting chemotaxis protein [K03406]
  L21SP2_0492: hypothetical protein [K03406]
  L21SP2_0775: hypothetical protein [K03406]
  L21SP2_1563: hypothetical protein [K03406]
  L21SP2_1581: methyl-accepting chemotaxis protein [K03406]
  L21SP2_0310: hypothetical protein [K03406]
  L21SP2_1986: hypothetical protein [K03406]
  L21SP2_1994: Methyl-accepting chemotaxis protein [K03406]
  L21SP2_2329: hypothetical protein [K03406]
  L21SP2_2438: hypothetical protein [K03406]
  L21SP2_2439: methyl-accepting chemotaxis protein [K03406]
  L21SP2_2528: Methyl-accepting chemotaxis protein I, serine chemoreceptor protein [K03406]
  L21SP2_2541: hypothetical protein [K03406]
  L21SP2_2546: hypothetical protein [K03406]
  L21SP2_2623: Methyl-accepting chemotaxis protein [K03406]
  L21SP2_2677: Methyl-accepting chemotaxis protein [K03406]
  L21SP2_2688: methyl-accepting chemotaxis protein [K03406]
  L21SP2_2912: Methyl-accepting chemotaxis protein [K03406]
  L21SP2_2945: hypothetical protein [K03406]
  L21SP2_3100: methyl-accepting chemotaxis protein [K03406]
  L21SP2_3113: methyl-accepting chemotaxis protein [K03406]
  L21SP2_3347: hypothetical protein [K03406]
  L21SP2_3404: hypothetical protein [K03406]
  L21SP2_1510: Ribose ABC transport system, periplasmic ribose-binding protein RbsB [K10439]
  L21SP2_1722: Signal transduction histidine kinase CheA [K03407; EC 2.7.13.3]
  L21SP2_1907: Signal transduction histidine kinase CheA [K03407; EC 2.7.13.3]
  L21SP2_2534: Signal transduction histidine kinase CheA [K03407; EC 2.7.13.3]
  L21SP2_1144: Positive regulator of CheA protein activity (CheW) [K03408]
  L21SP2_2540: Positive regulator of CheA protein activity (CheW) [K03408]
  L21SP2_1906: Positive regulator of CheA protein activity (CheW) [K03408]
  L21SP2_1456: Response regulator [K03413]
  L21SP2_1578: Chemotaxis regulator - transmits chemoreceptor signals to flagelllar motor components CheY [K03413]
  L21SP2_1720: Chemotaxis regulator - transmits chemoreceptor signals to flagelllar motor components CheY [K03413]
  L21SP2_0827: Chemotaxis regulator - transmits chemoreceptor signals to flagelllar motor components CheY [K03413]
  L21SP2_1904: Chemotaxis regulator - transmits chemoreceptor signals to flagelllar motor components CheY [K03413]
  L21SP2_2175: Response regulator [K03413]
  L21SP2_2536: Chemotaxis regulator - transmits chemoreceptor signals to flagelllar motor components CheY [K03413]
  L21SP2_2530: Signal transduction histidine kinase CheA [K03413]
  L21SP2_2479: Chemotaxis regulator - transmits chemoreceptor signals to flagelllar motor components CheY [K03413]
  L21SP2_1579: hypothetical protein [K03409]
  L21SP2_1721: Chemotaxis protein CheX [K03409]
  L21SP2_1905: Chemotaxis protein CheX [K03409]
  L21SP2_2532: Chemotaxis response regulator protein-glutamate methylesterase CheB [K03412; EC 3.1.1.61, 3.5.1.44]
  L21SP2_3303: Chemotaxis response regulator protein-glutamate methylesterase CheB [K03412; EC 3.1.1.61, 3.5.1.44]
  L21SP2_2558: Chemotaxis protein methyltransferase CheR [K13924; EC 2.1.1.80, 3.1.1.61]
  L21SP2_2531: Chemotaxis protein CheD [K03411; EC 3.5.1.44]
  L21SP2_2533: Chemotaxis protein methyltransferase CheR [K00575; EC 2.1.1.80]
  L21SP2_3302: Chemotaxis protein methyltransferase CheR [K00575; EC 2.1.1.80]
  L21SP2_1176: Flagellar motor switch protein FliG [K02410]
  L21SP2_1035: hypothetical protein [K02410]
  L21SP2_1191: Flagellar motor switch protein FliM [K02416]
  L21SP2_2747: Flagellar motor switch protein FliM [K02416]
  L21SP2_2748: Flagellar motor switch protein FliN [K02417]
  L21SP2_1188: Flagellar motor rotation protein MotA [K02556]
  L21SP2_1189: Flagellar motor rotation protein MotB [K02557]

This pathway is Bacterial chemotaxis - Salinispira pacifica.
KEGG pathway slr02030
Class: Cellular Processes > Cell motility
